Organism: Rhodomicrobium udaipurense. Proteins placed by automatic annotation (unreviewed entries).

Sub-pathway: L-homocysteine from O-succinyl-L-homoserine
Step 1 of 1. Genes: metZ (JDN41_06985, A0A8I1KJ30)
  O-succinyl-L-homoserine + hydrogen sulfide = L-homocysteine + succinate [RHEA:27826]

Sub-pathway: L-homoserine from L-aspartate
Step 1 of 3: aspartate kinase (EC 2.7.2.4). Genes: JDN41_00855 (A0A8I1GF36)
  L-aspartate + ATP = 4-phospho-L-aspartate + ADP [RHEA:23776]
Step 2 of 3: aspartate-semialdehyde dehydrogenase (EC 1.2.1.11). Genes: asd (JDN41_10085, A0A8I1KKA3)
  L-aspartate 4-semialdehyde + phosphate + NADP(+) = 4-phospho-L-aspartate + NADPH + H(+) [RHEA:24284]

Sub-pathway: L-methionine from L-homocysteine (MetE route)
Step 1 of 1: 5-methyltetrahydropteroyltriglutamate--homocysteine S-methyltransferase (EC 2.1.1.14). Genes: metE (JDN41_05820, A0A8I1KLB7)
  5-methyltetrahydropteroyltri-L-glutamate + L-homocysteine = tetrahydropteroyltri-L-glutamate + L-methionine [RHEA:21196]

Sub-pathway: L-methionine from L-homocysteine (MetH route)
Step 1 of 1: methionine synthase (EC 2.1.1.13). Genes: metH (JDN41_08395, A0A8I1GGN3)
  (6S)-5-methyl-5,6,7,8-tetrahydrofolate + L-homocysteine = (6S)-5,6,7,8-tetrahydrofolate + L-methionine [RHEA:11172]

Sub-pathway: O-acetyl-L-homoserine from L-homoserine
Step 1 of 1: homoserine O-acetyltransferase (EC 2.3.1.31). Genes: metXA (JDN41_09615, A0A8I1GFT2)
  L-homoserine + acetyl-CoA = O-acetyl-L-homoserine + CoA [RHEA:13701]

Not placed at a step:
Other members. Genes: JDN41_12150 (A0A8I1GIX6)

Pathway: L-methionine biosynthesis via de novo pathway (amino-acid biosynthesis) in Rhodomicrobium udaipurense.
